Organism: Aliirhizobium wenxiniae. Proteins placed by automatic annotation (unreviewed entries).

Sub-pathway: 2-hydroxy-3-oxobutyl phosphate from D-ribulose 5-phosphate
Step 1 of 1: 3,4-dihydroxy-2-butanone-4-phosphate synthase (EC 4.1.99.12). Genes: ribB (HNQ72_002347, A0A7W9Y5T2), ribB (HNQ72_005764, A0A7W9YC86), HNQ72_005109 (A0A7W9YCA4)
  D-ribulose 5-phosphate = (2S)-2-hydroxy-3-oxobutyl phosphate + formate + H(+) [RHEA:18457]

Sub-pathway: 5-amino-6-(D-ribitylamino)uracil from GTP
Step 2 of 4: diaminohydroxyphosphoribosylaminopyrimidine deaminase (EC 3.5.4.26); 5-amino-6-(5-phosphoribosylamino)uracil reductase (EC 1.1.1.193). Genes: HNQ72_001820 (A0A7W9Y4T4)
  2,5-diamino-6-hydroxy-4-(5-phosphoribosylamino)-pyrimidine + H2O + H(+) = 5-amino-6-(5-phospho-D-ribosylamino)uracil + NH4(+) [RHEA:21868]
  5-amino-6-(5-phospho-D-ribitylamino)uracil + NADP(+) = 5-amino-6-(5-phospho-D-ribosylamino)uracil + NADPH + H(+) [RHEA:17845]

Sub-pathway: riboflavin from 2-hydroxy-3-oxobutyl phosphate and 5-amino-6-(D-ribitylamino)uracil
Step 1 of 2: 6,7-dimethyl-8-ribityllumazine synthase (EC 2.5.1.78). Genes: ribH (HNQ72_001817, A0A7W9Y4S9)
  (2S)-2-hydroxy-3-oxobutyl phosphate + 5-amino-6-(D-ribitylamino)uracil = 6,7-dimethyl-8-(1-D-ribityl)lumazine + phosphate + 2 H2O + H(+) [RHEA:26152]

Pathway: riboflavin biosynthesis (cofactor biosynthesis) in Aliirhizobium wenxiniae.
